Organism: Sediminibacterium goheungense. Proteins placed by automatic annotation (unreviewed entries).

Sub-pathway: D-alanine from L-alanine
Step 1 of 1: alanine racemase (EC 5.1.1.1). Genes: BC659_0840 (A0A4R6J0N7)
  L-alanine = D-alanine [RHEA:20249]

Pathway: D-alanine biosynthesis (amino-acid biosynthesis) in Sediminibacterium goheungense.
